A KEGG organism pathway
Organism: Pandoraea oxalativorans (Prokaryotes > Bacteria > Betaproteobacteria > Pandoraea)
The steps and any description are KEGG's general ones. This genome's genes are matched to them by orthology.

[Genes]
MB84_06005: hypothetical protein [K12340]
MB84_00745: hypothetical protein [K12340]
MB84_05305: EscF/YscF/HrpA family type III secretion system needle major subunit [K03221]
MB84_09085: EscF/YscF/HrpA family type III secretion system needle major subunit [K03221]
MB84_09135: EscC/YscC/HrcC family type III secretion system outer membrane ring protein [K03219]
MB84_29375: EscC/YscC/HrcC family type III secretion system outer membrane ring protein [K03219]
MB84_09100: EscJ/YscJ/HrcJ family type III secretion inner membrane ring protein [K03222]
MB84_29345: EscJ/YscJ/HrcJ family type III secretion inner membrane ring protein [K03222]
MB84_09180: EscR/YscR/HrcR family type III secretion system export apparatus protein [K03226]
MB84_29295: EscR/YscR/HrcR family type III secretion system export apparatus protein [K03226]
MB84_09185: EscS/YscS/HrcS family type III secretion system export apparatus protein [K03227]
MB84_29300: EscS/YscS/HrcS family type III secretion system export apparatus protein [K03227]
MB84_09190: EscT/YscT/HrcT family type III secretion system export apparatus protein [K03228]
MB84_29305: EscT/YscT/HrcT family type III secretion system export apparatus protein [K03228]
MB84_09195: EscU/YscU/HrcU family type III secretion system export apparatus switch protein [K03229]
MB84_29310: EscU/YscU/HrcU family type III secretion system export apparatus switch protein [K03229]
MB84_05350: EscV/YscV/HrcV family type III secretion system export apparatus protein [K03230]
MB84_09155: EscV/YscV/HrcV family type III secretion system export apparatus protein [K03230]
MB84_29285: EscV/YscV/HrcV family type III secretion system export apparatus protein [K03230]
MB84_09160: EscN/YscN/HrcN family type III secretion system ATPase [K03224; EC 7.4.2.8]
MB84_29280: EscN/YscN/HrcN family type III secretion system ATPase [K03224; EC 7.4.2.8]
MB84_05370: hypothetical protein [K03225]
MB84_29235: hypothetical protein [K03225]
MB84_20265: general secretion pathway protein GspD [K02453]
MB84_20235: type II secretion system protein [K02455]
MB84_20230: type II secretion system protein GspG [K02456]
MB84_20270: general secretion pathway protein GspG [K02456]
MB84_31175: hypothetical protein [K02456]
MB84_20240: general secretion pathway protein GspE [K02454; EC 7.4.2.8]
MB84_05540: hypothetical protein [K02454; EC 7.4.2.8]
MB84_09240: protein-export membrane protein SecD [K03072]
MB84_09235: protein-export membrane protein SecF [K03074]
MB84_03100: preprotein translocase subunit SecE [K03073]
MB84_13505: preprotein translocase subunit SecG [K03075]
MB84_02810: preprotein translocase subunit SecY [K03076]
MB84_09245: preprotein translocase subunit YajC [K03210]
MB84_04630: membrane protein insertase YidC [K03217]
MB84_01560: preprotein translocase subunit SecA [K03070; EC 7.4.2.8]
MB84_25825: signal recognition particle-docking protein FtsY [K03110]
MB84_07100: protein-export chaperone SecB [K03071]
MB84_01445: signal recognition particle protein [K03106; EC 3.6.5.4]
MB84_02465: preprotein translocase subunit TatA [K03116]
MB84_02460: twin arginine-targeting protein translocase TatB [K03117]
MB84_02455: twin arginine-targeting protein translocase TatC [K03118]
MB84_28120: lytic transglycosylase [K03194]
MB84_29950: lytic transglycosylase [K03194]
MB84_30795: hypothetical protein [K03194]
MB84_30005: type VI secretion protein [K03197]
MB84_28170: type VI secretion protein [K03197]
MB84_30780: type IV secretion system protein VirB3 [K03198]
MB84_30770: type IV secretion system protein [K03200]
MB84_29990: hypothetical protein [K03200]
MB84_28155: hypothetical protein [K03200]
MB84_29965: P-type conjugative transfer protein VirB9 [K03204]
MB84_30750: hypothetical protein [K03204]
MB84_28135: P-type conjugative transfer protein VirB9 [K03204]
MB84_28145: type VI secretion protein [K03201]
MB84_29975: type VI secretion protein [K03201]
MB84_30760: conjugal transfer protein TrbL [K03201]
MB84_30755: hypothetical protein [K03203]
MB84_29970: type VI secretion protein [K03203]
MB84_28140: type VI secretion protein [K03203]
MB84_28130: type VI secretion protein [K03195]
MB84_29960: type VI secretion protein [K03195]
MB84_30745: type IV secretion system protein VirB10 [K03195]
MB84_28160: type VI secretion protein [K03199; EC 7.4.2.8]
MB84_29995: type VI secretion protein [K03199; EC 7.4.2.8]
MB84_30775: conjugal transfer protein TraB [K03199; EC 7.4.2.8]
MB84_28125: P-type DNA transfer ATPase VirB11 [K03196; EC 7.4.2.8]
MB84_29955: P-type DNA transfer ATPase VirB11 [K03196; EC 7.4.2.8]
MB84_30740: pilus assembly protein CpaF [K03196; EC 7.4.2.8]
MB84_02275: Hcp family T6SS protein CtsH1 [K11903]
MB84_02375: type VI secretion system-associated lipoprotein [K11906]
MB84_02355: type VI secretion protein VasK [K11891]
MB84_02285: hypothetical protein [K11892]
MB84_02270: ClpV1 family T6SS ATPase [K11907]

Name of this pathway: Bacterial secretion system - Pandoraea oxalativorans
KEGG pathway pox03070
Class: Environmental Information Processing > Membrane transport
